Organism: Setaria italica
Source: MapMan bin assignment (PLAZA 5.0)

Genes assigned to this bin (3):
- Seita.5G154800
- Seita.5G030700
- Seita.3G053400

MapMan bin: Coenzyme metabolism > S-adenosyl methionine (SAM) cycle > S-adenosyl methionine synthetase
Identifier: 7.3.1
Parent bin: Coenzyme metabolism > S-adenosyl methionine (SAM) cycle
